A KEGG organism pathway
Organism: Caldisphaera lagunensis (Prokaryotes > Archaea > Thermoproteota > Caldisphaera)
Genes are placed on KEGG's reference pathway by orthology. The organism may not use every step.

Genes
Calag_1466: DNA helicase, Rad3 [K10844; EC 5.6.2.3]
Calag_1424: ERCC4-type nuclease [K10848; EC 3.1.-.-]
Calag_1393: DNA polymerase sliding clamp subunit [K04802]
Calag_0208: DNA polymerase sliding clamp subunit [K04802]
Calag_0394: proliferating cell nuclear antigen PCNA [K04802]
Calag_1450: ATP-dependent DNA ligase [K10747; EC 6.5.1.1, 6.5.1.6, 6.5.1.7]

The pathway described above: Nucleotide excision repair - Caldisphaera lagunensis
KEGG pathway clg03420
Class: Genetic Information Processing > Replication and repair
